L-alanine degradation via dehydrogenase pathway in Actinokineospora cianjurensis

Class: Amino-acid degradation. Proteins placed by automatic annotation (unreviewed entries).

Sub-pathway: NH(3) and pyruvate from L-alanine
Step 1 of 1: alanine dehydrogenase (EC 1.4.1.1). Genes: CLV68_1662 (A0A421B9Z5)
  L-alanine + NAD(+) + H2O = pyruvate + NH4(+) + NADH + H(+) [RHEA:18405]
